IMP biosynthesis via salvage pathway in Hucho hucho

Class: Purine metabolism. Proteins placed by automatic annotation (unreviewed entries).

Sub-pathway: IMP from AMP
Step 1 of 1: AMP deaminase (EC 3.5.4.6). Genes: ENSHHUG00000012138.1 (A0A4W5KVZ9), ENSHHUG00000010725.1 (A0A4W5KZ60), ENSHHUG00000019906.1 (A0A4W5LZJ6), ENSHHUG00000020875.1 (A0A4W5M3W1), ENSHHUG00000024760.1 (A0A4W5MMU0), ENSHHUG00000032047.1 (A0A4W5NP01), ENSHHUG00000034555.1 (A0A4W5P1I3), ENSHHUG00000038834.1 (A0A4W5PN72), ENSHHUG00000042681.1 (A0A4W5QB16)
  AMP + H2O + H(+) = IMP + NH4(+) [RHEA:14777]

Sub-pathway: IMP from hypoxanthine
Step 1 of 1: hypoxanthine phosphoribosyltransferase (EC 2.4.2.8). Genes: ENSHHUG00000004106.1 (A0A4W5JNT2), ENSHHUG00000034215.1 (A0A4W5NYJ6)
  IMP + diphosphate = hypoxanthine + 5-phospho-alpha-D-ribose 1-diphosphate [RHEA:17973]
Step 1 of 1: hypoxanthine phosphoribosyltransferase (EC 2.4.2.8). Genes: ENSHHUG00000042504.1 (A0A4W5QGA2), ENSHHUG00000045156.1 (A0A4W5QU95)
  IMP + diphosphate = hypoxanthine + 5-phospho-alpha-D-ribose 1-diphosphate [RHEA:17973]
  GMP + diphosphate = guanine + 5-phospho-alpha-D-ribose 1-diphosphate [RHEA:25424]
Step 1 of 1: hypoxanthine phosphoribosyltransferase (EC 2.4.2.8). Genes: ENSHHUG00000042504.1 (A0A4W5Q702), ENSHHUG00000045156.1 (A0A4W5QMQ0)
  GMP + diphosphate = guanine + 5-phospho-alpha-D-ribose 1-diphosphate [RHEA:25424]
  IMP + diphosphate = hypoxanthine + 5-phospho-alpha-D-ribose 1-diphosphate [RHEA:17973]

Not placed at a step:
Other members. Genes: ENSHHUG00000010725.1 (A0A4W5KL90), ENSHHUG00000019906.1 (A0A4W5M3I6), ENSHHUG00000042681.1 (A0A4W5Q7Y9), ENSHHUG00000042094.1 (A0A4W5QC46)
